Organism: Streptomyces wuyuanensis. Proteins placed by automatic annotation (unreviewed entries).

Member: aconitate hydratase (EC 4.2.1.3). Genes: SAMN05444921_101228 (A0A1G9MPZ1)
  citrate = D-threo-isocitrate [RHEA:10336]
Member: 3-isopropylmalate dehydratase (EC 4.2.1.33). Genes: leuC (SAMN05444921_105188, A0A1G9RHN8)
  (2R,3S)-3-isopropylmalate = (2S)-2-isopropylmalate [RHEA:32287]

Pathway: propanoate degradation (organic acid metabolism) in Streptomyces wuyuanensis.
